O-Antigen nucleotide sugar biosynthesis - Denitrobacterium detoxificans
KEGG pathway ddt00541
Organism: Denitrobacterium detoxificans (Prokaryotes > Bacteria > Actinomycetota > Denitrobacterium)
The steps and any description are KEGG's general ones. This genome's genes are matched to them by orthology.
Class: Metabolism > Glycan biosynthesis and metabolism

dTDP-L-Rha biosynthesis, Glc-1P => dTDP-L-Rha (module M00793, complete in this genome)
1. D-Glucose 1-phosphate => dTDP-glucose. dTTP + D-Glucose 1-phosphate <=> Diphosphate + dTDP-glucose (R02328, EC 2.7.7.24). Catalysed by glucose-1-phosphate thymidylyltransferase: AAY81_04485.
2. dTDP-glucose => dTDP-4-oxo-6-deoxy-D-glucose. dTDP-glucose <=> dTDP-4-oxo-6-deoxy-D-glucose + H2O (R06513, EC 4.2.1.46). Catalysed by dTDP-glucose 4,6-dehydratase: AAY81_04495.
3. dTDP-4-oxo-6-deoxy-D-glucose <=> dTDP-4-dehydro-beta-L-rhamnose (R06514, EC 5.1.3.13). Catalysed by dTDP-4-dehydrorhamnose 3,5-epimerase: AAY81_04505.
4. dTDP-4-dehydro-beta-L-rhamnose => dTDP-L-rhamnose. dTDP-L-rhamnose + NADP+ <=> dTDP-4-dehydro-beta-L-rhamnose + NADPH + H+ (R02777, EC 1.1.1.133). Catalysed by dTDP-4-dehydrorhamnose reductase: AAY81_04490, AAY81_09095.

Further reactions
  UDP-glucose => UDP-glucuronate. UDP-glucose + H2O + 2 NAD+ <=> UDP-glucuronate + 2 NADH + 2 H+ (R00286, EC 1.1.1.22). Catalysed by UDPglucose 6-dehydrogenase: AAY81_01290.
  UDP-N-acetyl-alpha-D-glucosamine <=> UDP-N-acetyl-D-mannosamine (R00420, EC 5.1.3.14). Catalysed by UDP-N-acetylglucosamine 2-epimerase (non-hydrolysing): AAY81_08580.
  D-Glucose 1-phosphate <=> UDP-glucose. UTP + D-Glucose 1-phosphate <=> Diphosphate + UDP-glucose (R00289, EC 2.7.7.9). Catalysed by UTP--glucose-1-phosphate uridylyltransferase: AAY81_02925.
  N-Acetyl-alpha-D-glucosamine 1-phosphate => UDP-N-acetyl-alpha-D-glucosamine. UTP + N-Acetyl-alpha-D-glucosamine 1-phosphate <=> Diphosphate + UDP-N-acetyl-alpha-D-glucosamine (R00416, EC 2.7.7.23). Catalysed by bifunctional UDP-N-acetylglucosamine pyrophosphorylase / glucosamine-1-phosphate N-acetyltransferase: glmU (AAY81_02280).

Other genes on the map
  AAY81_05680: UDP-galactose-4-epimerase [K01784; EC 5.1.3.2]
  AAY81_04510: UDP-galactopyranose mutase [K01854; EC 5.4.99.9]

Modules complete in this genome
  dTDP-L-Rha biosynthesis, Glc-1P => dTDP-L-Rha (M00793)
